Organism: Hippea maritima DSM 10411. Proteins placed by automatic annotation (unreviewed entries).

Sub-pathway: succinate from succinyl-CoA (ligase route)
Step 1 of 1: succinate--CoA ligase (ADP-forming) (EC 6.2.1.5); succinate--CoA ligase (GDP-forming) (EC 6.2.1.4). Genes: sucD (Hipma_1409, F2LY42), sucC (Hipma_1410, F2LY43)
  succinate + ATP + CoA = succinyl-CoA + ADP + phosphate [RHEA:17661]
  GTP + succinate + CoA = succinyl-CoA + GDP + phosphate [RHEA:22120]

Sub-pathway: fumarate from succinate (eukaryal route)
Step 1 of 1: succinate dehydrogenase (EC 1.3.5.1). Genes: Hipma_0139 (F2LX61)
  a quinone + succinate = fumarate + a quinol [RHEA:40523]

Not placed at a step:
Other members. Genes: Hipma_0545 (F2LUR1), Hipma_0138 (F2LX60)

Pathway: tricarboxylic acid cycle (carbohydrate metabolism) in Hippea maritima DSM 10411.
